Pathway: Fatty acid degradation - Leclercia sp. W17
KEGG pathway lee00071
Organism: Leclercia sp. W17 (Prokaryotes > Bacteria > Enterobacteria > Leclercia)
Projected from a reference pathway through KEGG orthologs, so not all of it need apply to this organism.
Class: Metabolism > Lipid metabolism

beta-Oxidation (module M00087, complete in this genome)
(1) Palmitoyl-CoA => trans-Hexadec-2-enoyl-CoA. Palmitoyl-CoA + FAD <=> trans-Hexadec-2-enoyl-CoA + FADH2 (R01279, EC 1.3.99.-). Catalysed by acyl-CoA dehydrogenase: DVA44_19535.
(2) trans-Hexadec-2-enoyl-CoA <=> (S)-3-Hydroxyhexadecanoyl-CoA. (S)-3-Hydroxyhexadecanoyl-CoA <=> trans-Hexadec-2-enoyl-CoA + H2O (R04738, EC 4.2.1.17). Catalysed by enoyl-CoA hydratase: DVA44_10890; 3-hydroxyacyl-CoA dehydrogenase / enoyl-CoA hydratase / 3-hydroxybutyryl-CoA epimerase: fadJ (DVA44_06730); 3-hydroxyacyl-CoA dehydrogenase / enoyl-CoA hydratase / 3-hydroxybutyryl-CoA epimerase / enoyl-CoA isomerase: fadB (DVA44_22555).
(3) (S)-3-Hydroxyhexadecanoyl-CoA <=> 3-Oxopalmitoyl-CoA. (S)-3-Hydroxyhexadecanoyl-CoA + NAD+ <=> 3-Oxopalmitoyl-CoA + NADH + H+ (R04737, EC 1.1.1.35). Catalysed by 3-hydroxyacyl-CoA dehydrogenase / enoyl-CoA hydratase / 3-hydroxybutyryl-CoA epimerase: fadJ; 3-hydroxyacyl-CoA dehydrogenase / enoyl-CoA hydratase / 3-hydroxybutyryl-CoA epimerase / enoyl-CoA isomerase: fadB.
(4) 3-Oxopalmitoyl-CoA <=> Tetradecanoyl-CoA + Acetyl-CoA. Tetradecanoyl-CoA + Acetyl-CoA <=> CoA + 3-Oxopalmitoyl-CoA (R03991, EC 2.3.1.16). Catalysed by acetyl-CoA acyltransferase: fadI (DVA44_06725), fadA (DVA44_22560).
(5) Tetradecanoyl-CoA => trans-Tetradec-2-enoyl-CoA. Tetradecanoyl-CoA + FAD <=> trans-Tetradec-2-enoyl-CoA + FADH2 (R03990, EC 1.3.99.-). Catalysed by acyl-CoA dehydrogenase: DVA44_19535.
(6) trans-Tetradec-2-enoyl-CoA <=> (S)-3-Hydroxytetradecanoyl-CoA. (S)-3-Hydroxytetradecanoyl-CoA <=> trans-Tetradec-2-enoyl-CoA + H2O (R04740, EC 4.2.1.17). Catalysed by enoyl-CoA hydratase: DVA44_10890; 3-hydroxyacyl-CoA dehydrogenase / enoyl-CoA hydratase / 3-hydroxybutyryl-CoA epimerase: fadJ; 3-hydroxyacyl-CoA dehydrogenase / enoyl-CoA hydratase / 3-hydroxybutyryl-CoA epimerase / enoyl-CoA isomerase: fadB.
(7) (S)-3-Hydroxytetradecanoyl-CoA <=> 3-Oxotetradecanoyl-CoA. (S)-3-Hydroxytetradecanoyl-CoA + NAD+ <=> 3-Oxotetradecanoyl-CoA + NADH (R04739, EC 1.1.1.35). Catalysed by 3-hydroxyacyl-CoA dehydrogenase / enoyl-CoA hydratase / 3-hydroxybutyryl-CoA epimerase: fadJ; 3-hydroxyacyl-CoA dehydrogenase / enoyl-CoA hydratase / 3-hydroxybutyryl-CoA epimerase / enoyl-CoA isomerase: fadB.
(8) 3-Oxotetradecanoyl-CoA <=> Lauroyl-CoA + Acetyl-CoA. Lauroyl-CoA + Acetyl-CoA <=> CoA + 3-Oxotetradecanoyl-CoA (R03858, EC 2.3.1.16). Catalysed by acetyl-CoA acyltransferase: fadI, fadA.
(9) Lauroyl-CoA => 2-trans-Dodecenoyl-CoA. Lauroyl-CoA + FAD <=> 2-trans-Dodecenoyl-CoA + FADH2 (R03857, EC 1.3.99.-). Catalysed by acyl-CoA dehydrogenase: DVA44_19535.
(10) 2-trans-Dodecenoyl-CoA <=> (S)-3-Hydroxydodecanoyl-CoA. (S)-3-Hydroxydodecanoyl-CoA <=> 2-trans-Dodecenoyl-CoA + H2O (R04170, EC 4.2.1.17). Catalysed by enoyl-CoA hydratase: DVA44_10890; 3-hydroxyacyl-CoA dehydrogenase / enoyl-CoA hydratase / 3-hydroxybutyryl-CoA epimerase: fadJ; 3-hydroxyacyl-CoA dehydrogenase / enoyl-CoA hydratase / 3-hydroxybutyryl-CoA epimerase / enoyl-CoA isomerase: fadB.
(11) (S)-3-Hydroxydodecanoyl-CoA <=> 3-Oxododecanoyl-CoA. (S)-3-Hydroxydodecanoyl-CoA + NAD+ <=> 3-Oxododecanoyl-CoA + NADH + H+ (R04741, EC 1.1.1.35). Catalysed by 3-hydroxyacyl-CoA dehydrogenase / enoyl-CoA hydratase / 3-hydroxybutyryl-CoA epimerase: fadJ; 3-hydroxyacyl-CoA dehydrogenase / enoyl-CoA hydratase / 3-hydroxybutyryl-CoA epimerase / enoyl-CoA isomerase: fadB.
(12) 3-Oxododecanoyl-CoA <=> Decanoyl-CoA + Acetyl-CoA. Decanoyl-CoA + Acetyl-CoA <=> CoA + 3-Oxododecanoyl-CoA (R04742, EC 2.3.1.16). Catalysed by acetyl-CoA acyltransferase: fadI, fadA.
(13) Decanoyl-CoA => trans-Dec-2-enoyl-CoA. Decanoyl-CoA + FAD <=> trans-Dec-2-enoyl-CoA + FADH2 (R04754, EC 1.3.99.-). Catalysed by acyl-CoA dehydrogenase: DVA44_19535.
(14) trans-Dec-2-enoyl-CoA <=> (S)-Hydroxydecanoyl-CoA. (S)-Hydroxydecanoyl-CoA <=> trans-Dec-2-enoyl-CoA + H2O (R04744, EC 4.2.1.17). Catalysed by enoyl-CoA hydratase: DVA44_10890; 3-hydroxyacyl-CoA dehydrogenase / enoyl-CoA hydratase / 3-hydroxybutyryl-CoA epimerase: fadJ; 3-hydroxyacyl-CoA dehydrogenase / enoyl-CoA hydratase / 3-hydroxybutyryl-CoA epimerase / enoyl-CoA isomerase: fadB.
(15) (S)-Hydroxydecanoyl-CoA <=> 3-Oxodecanoyl-CoA. Reaction R04743. No gene is listed for this step.
(16) 3-Oxodecanoyl-CoA <=> Octanoyl-CoA + Acetyl-CoA. Octanoyl-CoA + Acetyl-CoA <=> CoA + 3-Oxodecanoyl-CoA (R03778, EC 2.3.1.16). Catalysed by acetyl-CoA acyltransferase: fadI, fadA.
(17) Octanoyl-CoA => trans-Oct-2-enoyl-CoA. Octanoyl-CoA + FAD <=> trans-Oct-2-enoyl-CoA + FADH2 (R03777, EC 1.3.99.-). Catalysed by acyl-CoA dehydrogenase: DVA44_19535.
(18) trans-Oct-2-enoyl-CoA <=> (S)-3-Hydroxyoctanoyl-CoA. (S)-3-Hydroxyoctanoyl-CoA <=> trans-Oct-2-enoyl-CoA + H2O (R04746, EC 4.2.1.17). Catalysed by enoyl-CoA hydratase: DVA44_10890; 3-hydroxyacyl-CoA dehydrogenase / enoyl-CoA hydratase / 3-hydroxybutyryl-CoA epimerase: fadJ; 3-hydroxyacyl-CoA dehydrogenase / enoyl-CoA hydratase / 3-hydroxybutyryl-CoA epimerase / enoyl-CoA isomerase: fadB.
(19) (S)-3-Hydroxyoctanoyl-CoA <=> 3-Oxooctanoyl-CoA. (S)-3-Hydroxyoctanoyl-CoA + NAD+ <=> 3-Oxooctanoyl-CoA + NADH + H+ (R04745, EC 1.1.1.35). Catalysed by 3-hydroxyacyl-CoA dehydrogenase / enoyl-CoA hydratase / 3-hydroxybutyryl-CoA epimerase: fadJ; 3-hydroxyacyl-CoA dehydrogenase / enoyl-CoA hydratase / 3-hydroxybutyryl-CoA epimerase / enoyl-CoA isomerase: fadB.
(20) 3-Oxooctanoyl-CoA <=> Hexanoyl-CoA + Acetyl-CoA. Hexanoyl-CoA + Acetyl-CoA <=> CoA + 3-Oxooctanoyl-CoA (R04747, EC 2.3.1.16). Catalysed by acetyl-CoA acyltransferase: fadI, fadA.
(21) Hexanoyl-CoA => trans-Hex-2-enoyl-CoA. Hexanoyl-CoA + FAD <=> trans-Hex-2-enoyl-CoA + FADH2 (R04751, EC 1.3.99.-). Catalysed by acyl-CoA dehydrogenase: DVA44_19535.
(22) trans-Hex-2-enoyl-CoA <=> (S)-Hydroxyhexanoyl-CoA. (S)-Hydroxyhexanoyl-CoA <=> trans-Hex-2-enoyl-CoA + H2O (R04749, EC 4.2.1.17). Catalysed by enoyl-CoA hydratase: DVA44_10890; 3-hydroxyacyl-CoA dehydrogenase / enoyl-CoA hydratase / 3-hydroxybutyryl-CoA epimerase: fadJ; 3-hydroxyacyl-CoA dehydrogenase / enoyl-CoA hydratase / 3-hydroxybutyryl-CoA epimerase / enoyl-CoA isomerase: fadB.
(23) (S)-Hydroxyhexanoyl-CoA <=> 3-Oxohexanoyl-CoA. (S)-Hydroxyhexanoyl-CoA + NAD+ <=> 3-Oxohexanoyl-CoA + NADH + H+ (R04748, EC 1.1.1.35). Catalysed by 3-hydroxyacyl-CoA dehydrogenase / enoyl-CoA hydratase / 3-hydroxybutyryl-CoA epimerase: fadJ; 3-hydroxyacyl-CoA dehydrogenase / enoyl-CoA hydratase / 3-hydroxybutyryl-CoA epimerase / enoyl-CoA isomerase: fadB.
(24) 3-Oxohexanoyl-CoA <=> Butanoyl-CoA + Acetyl-CoA. Acetyl-CoA + Butanoyl-CoA <=> CoA + 3-Oxohexanoyl-CoA (R01177, EC 2.3.1.16, 2.3.1.9). Catalysed by acetyl-CoA C-acetyltransferase: DVA44_04385; acetyl-CoA acyltransferase: fadI, fadA.
(25) Butanoyl-CoA => Crotonoyl-CoA. Butanoyl-CoA + FAD <=> FADH2 + Crotonoyl-CoA (R01175, EC 1.3.99.-). Catalysed by acyl-CoA dehydrogenase: DVA44_19535.
(26) Crotonoyl-CoA <=> (S)-3-Hydroxybutanoyl-CoA. (S)-3-Hydroxybutanoyl-CoA <=> Crotonoyl-CoA + H2O (R03026, EC 4.2.1.17). Catalysed by enoyl-CoA hydratase: DVA44_10890; 3-hydroxyacyl-CoA dehydrogenase / enoyl-CoA hydratase / 3-hydroxybutyryl-CoA epimerase: fadJ; 3-hydroxyacyl-CoA dehydrogenase / enoyl-CoA hydratase / 3-hydroxybutyryl-CoA epimerase / enoyl-CoA isomerase: fadB.
(27) (S)-3-Hydroxybutanoyl-CoA <=> Acetoacetyl-CoA. (S)-3-Hydroxybutanoyl-CoA + NAD+ <=> Acetoacetyl-CoA + NADH + H+ (R01975, EC 1.1.1.35). Catalysed by 3-hydroxyacyl-CoA dehydrogenase / enoyl-CoA hydratase / 3-hydroxybutyryl-CoA epimerase: fadJ; 3-hydroxyacyl-CoA dehydrogenase / enoyl-CoA hydratase / 3-hydroxybutyryl-CoA epimerase / enoyl-CoA isomerase: fadB.
(28) Acetoacetyl-CoA <=> Acetyl-CoA. 2 Acetyl-CoA <=> CoA + Acetoacetyl-CoA (R00238, EC 2.3.1.16, 2.3.1.9). Catalysed by acetyl-CoA C-acetyltransferase: DVA44_04385; acetyl-CoA acyltransferase: fadI, fadA.

Further reactions
  Hexadecanoic acid <=> Palmitoyl-CoA. ATP + Hexadecanoic acid + CoA <=> AMP + Palmitoyl-CoA + Diphosphate (R01280, EC 6.2.1.3). Catalysed by long-chain-fatty-acid---CoA ligase: DVA44_09480.
  (S)-3-Hydroxybutanoyl-CoA <=> (R)-3-Hydroxybutanoyl-CoA (R03276, EC 5.1.2.3). Catalysed by 3-hydroxyacyl-CoA dehydrogenase / enoyl-CoA hydratase / 3-hydroxybutyryl-CoA epimerase: fadJ; 3-hydroxyacyl-CoA dehydrogenase / enoyl-CoA hydratase / 3-hydroxybutyryl-CoA epimerase / enoyl-CoA isomerase: fadB.
  Acyl-carrier protein + Long-chain fatty acid <=> Long-chain acyl-[acyl-carrier protein]. ATP + Long-chain fatty acid + Acyl-carrier protein <=> AMP + Diphosphate + Long-chain acyl-[acyl-carrier protein] (R01406, EC 6.2.1.20). Catalysed by acyl-[acyl-carrier-protein]-phospholipid O-acyltransferase / long-chain-fatty-acid--[acyl-carrier-protein] ligase: DVA44_04505.
  cis,cis-3,6-Dodecadienoyl-CoA <=> trans,cis-Lauro-2,6-dienoyl-CoA (R04756, EC 5.3.3.8). Catalysed by 3-hydroxyacyl-CoA dehydrogenase / enoyl-CoA hydratase / 3-hydroxybutyryl-CoA epimerase / enoyl-CoA isomerase: fadB.
  Primary alcohol <=> Aldehyde. Primary alcohol + NAD+ <=> Aldehyde + NADH + H+ (R00623, EC 1.1.1.1). Catalysed by S-(hydroxymethyl)glutathione dehydrogenase / alcohol dehydrogenase: DVA44_11375, DVA44_23915; acetaldehyde dehydrogenase / alcohol dehydrogenase: DVA44_10005; alcohol dehydrogenase, propanol-preferring: DVA44_12035; alcohol dehydrogenase: fucO (DVA44_23260).
  Aldehyde <=> Fatty acid. Aldehyde + NAD+ + H2O <=> Fatty acid + NADH + H+ (R00631, EC 1.2.1.3). Catalysed by aldehyde dehydrogenase (NAD+): DVA44_21060.
  Oxidized rubredoxin => Reduced rubredoxin. 2 Reduced rubredoxin + NAD+ + H+ <=> 2 Oxidized rubredoxin + NADH (R02000, EC 1.18.1.3). Catalysed by 3-phenylpropionate/trans-cinnamate dioxygenase ferredoxin reductase component: DVA44_04025.

Modules complete in this genome
  beta-Oxidation, acyl-CoA synthesis (M00086)
  beta-Oxidation (M00087)
